# Purine metabolism - Chryseobacterium gambrini
KEGG pathway cgam00230
Organism: Chryseobacterium gambrini (Prokaryotes > Bacteria > Bacteroidota > Chryseobacterium)
Genes are placed on KEGG's reference pathway by orthology. The organism may not use every step.
Only part of this genome's gene assignments is listed here.
Class: Metabolism > Nucleotide metabolism

De novo purine biosynthesis, PRPP + glutamine => IMP (module M00048, complete in this genome):
(1) 5-Phospho-alpha-D-ribose 1-diphosphate + L-Glutamine => 5-Phosphoribosylamine. 5-Phosphoribosylamine + Diphosphate + L-Glutamate <=> L-Glutamine + 5-Phospho-alpha-D-ribose 1-diphosphate + H2O (R01072, EC 2.4.2.14). Catalysed by amidophosphoribosyltransferase: purF (PFY09_02395).
(2) 5-Phosphoribosylamine => 5'-Phosphoribosylglycinamide. ATP + 5-Phosphoribosylamine + Glycine <=> ADP + Orthophosphate + 5'-Phosphoribosylglycinamide (R04144, EC 6.3.4.13). Catalysed by phosphoribosylamine---glycine ligase: purD (PFY09_00175).
(3) 5'-Phosphoribosylglycinamide => 5'-Phosphoribosyl-N-formylglycinamide. 10-Formyltetrahydrofolate + 5'-Phosphoribosylglycinamide <=> Tetrahydrofolate + 5'-Phosphoribosyl-N-formylglycinamide (R04325, EC 2.1.2.2). Catalysed by phosphoribosylglycinamide formyltransferase 1: purN (PFY09_00165).
(4) 5'-Phosphoribosyl-N-formylglycinamide => 2-(Formamido)-N1-(5'-phosphoribosyl)acetamidine. Reaction R04463.
(5) 2-(Formamido)-N1-(5'-phosphoribosyl)acetamidine => Aminoimidazole ribotide. ATP + 2-(Formamido)-N1-(5'-phosphoribosyl)acetamidine <=> ADP + Orthophosphate + Aminoimidazole ribotide (R04208, EC 6.3.3.1). Catalysed by phosphoribosylformylglycinamidine cyclo-ligase: purM (PFY09_00160).
(6) Aminoimidazole ribotide => 5-Carboxyamino-1-(5-phospho-D-ribosyl)imidazole. Reaction R07404.
(7) 5-Carboxyamino-1-(5-phospho-D-ribosyl)imidazole <=> 1-(5-Phospho-D-ribosyl)-5-amino-4-imidazolecarboxylate (R07405, EC 5.4.99.18). Catalysed by 5-(carboxyamino)imidazole ribonucleotide mutase: purE (PFY09_06395).
(8) 1-(5-Phospho-D-ribosyl)-5-amino-4-imidazolecarboxylate <=> 1-(5'-Phosphoribosyl)-5-amino-4-(N-succinocarboxamide)-imidazole. Reaction R04591.
(9) 1-(5'-Phosphoribosyl)-5-amino-4-(N-succinocarboxamide)-imidazole <=> 1-(5'-Phosphoribosyl)-5-amino-4-imidazolecarboxamide. 1-(5'-Phosphoribosyl)-5-amino-4-(N-succinocarboxamide)-imidazole <=> Fumarate + 1-(5'-Phosphoribosyl)-5-amino-4-imidazolecarboxamide (R04559, EC 4.3.2.2). Catalysed by adenylosuccinate lyase: purB (PFY09_04720).
(10) 1-(5'-Phosphoribosyl)-5-amino-4-imidazolecarboxamide => 1-(5'-Phosphoribosyl)-5-formamido-4-imidazolecarboxamide. 10-Formyltetrahydrofolate + 1-(5'-Phosphoribosyl)-5-amino-4-imidazolecarboxamide <=> Tetrahydrofolate + 1-(5'-Phosphoribosyl)-5-formamido-4-imidazolecarboxamide (R04560, EC 2.1.2.3). Catalysed by phosphoribosylaminoimidazolecarboxamide formyltransferase / IMP cyclohydrolase: purH (PFY09_00170).
(11) 1-(5'-Phosphoribosyl)-5-formamido-4-imidazolecarboxamide <=> IMP. IMP + H2O <=> 1-(5'-Phosphoribosyl)-5-formamido-4-imidazolecarboxamide (R01127, EC 3.5.4.10). Catalysed by phosphoribosylaminoimidazolecarboxamide formyltransferase / IMP cyclohydrolase: purH.

Adenine ribonucleotide degradation, AMP => Urate (module M00958, partly present):
(1) AMP => IMP. Reaction R00181.
(2) IMP => Inosine. IMP + H2O <=> Inosine + Orthophosphate (R01126, EC 3.1.3.5). Catalysed by 5'-nucleotidase: PFY09_17675; 5'/3'-nucleotidase: surE (PFY09_12800).
(3) From the substrate of step 1: AMP => Adenosine. AMP + H2O <=> Adenosine + Orthophosphate (R00183, EC 3.1.3.5). Catalysed by 5'-nucleotidase: PFY09_17675; 5'/3'-nucleotidase: surE.
(4) Adenosine => Inosine. Reaction R01560.
(5) Inosine <=> Hypoxanthine. Inosine + Orthophosphate <=> Hypoxanthine + alpha-D-Ribose 1-phosphate (R01863, EC 2.4.2.1). Catalysed by purine-nucleoside phosphorylase: deoD (PFY09_17330).
(6) Hypoxanthine => Xanthine. Hypoxanthine + NAD+ + H2O <=> Xanthine + NADH + H+ (R01768, EC 1.17.1.4). Catalysed by xanthine dehydrogenase YagR molybdenum-binding subunit: PFY09_05030; xanthine dehydrogenase YagS FAD-binding subunit: PFY09_05035; xanthine dehydrogenase YagT iron-sulfur-binding subunit: PFY09_05040.
(7) Xanthine => Urate. Xanthine + NAD+ + H2O <=> Urate + NADH + H+ (R02103, EC 1.17.1.4). Catalysed by xanthine dehydrogenase YagR molybdenum-binding subunit: PFY09_05030; xanthine dehydrogenase YagS FAD-binding subunit: PFY09_05035; xanthine dehydrogenase YagT iron-sulfur-binding subunit: PFY09_05040.

Guanine ribonucleotide biosynthesis, IMP => GDP,GTP (module M00050, partly present):
(1) IMP => Xanthosine 5'-phosphate. IMP + NAD+ + H2O <=> Xanthosine 5'-phosphate + NADH + H+ (R01130, EC 1.1.1.205). Catalysed by IMP dehydrogenase: guaB (PFY09_10915).
(2) Xanthosine 5'-phosphate => GMP. ATP + Xanthosine 5'-phosphate + Ammonia <=> AMP + Diphosphate + GMP (R01230, EC 6.3.5.2). Catalysed by GMP synthase (glutamine-hydrolysing): guaA (PFY09_00180). Alternatively: ATP + Xanthosine 5'-phosphate + L-Glutamine + H2O <=> AMP + Diphosphate + GMP + L-Glutamate (R01231, EC 6.3.5.2). Catalysed by GMP synthase (glutamine-hydrolysing): guaA.
(3) GMP <=> GDP. ATP + GMP <=> ADP + GDP (R00332, EC 2.7.4.8). Catalysed by guanylate kinase: gmk (PFY09_08915).
(4) GDP <=> GTP. Reaction R00330.

Guanine ribonucleotide degradation, GMP => Urate (module M00959, partly present):
(1) GMP => Guanosine. GMP + H2O <=> Guanosine + Orthophosphate (R01227, EC 3.1.3.5). Catalysed by 5'-nucleotidase: PFY09_17675; 5'/3'-nucleotidase: surE.
(2) Guanosine <=> Guanine. Guanosine + Orthophosphate <=> Guanine + alpha-D-Ribose 1-phosphate (R02147, EC 2.4.2.1). Catalysed by purine-nucleoside phosphorylase: deoD.
(3) Guanine => Xanthine. Reaction R01676.
(4) Xanthine => Urate. Reaction R02103 (PFY09_05030, PFY09_05035, PFY09_05040), as in step 7 of module M00958.

Further reactions:
* 5-Hydroxyisourate => 5-Hydroxy-2-oxo-4-ureido-2,5-dihydro-1H-imidazole-5-carboxylate. 5-Hydroxyisourate + H2O <=> 5-Hydroxy-2-oxo-4-ureido-2,5-dihydro-1H-imidazole-5-carboxylate (R06601, EC 3.5.2.17). Catalysed by 5-hydroxyisourate hydrolase: uraH (PFY09_04995).
* N6-(1,2-Dicarboxyethyl)-AMP => AMP. N6-(1,2-Dicarboxyethyl)-AMP <=> Fumarate + AMP (R01083, EC 4.3.2.2). Catalysed by adenylosuccinate lyase: purB.
* Adenine => Hypoxanthine. Adenine + H2O <=> Hypoxanthine + Ammonia (R01244, EC 3.5.4.2). Catalysed by adenine deaminase: ade (PFY09_05225).
* Hypoxanthine => IMP. IMP + Diphosphate <=> Hypoxanthine + 5-Phospho-alpha-D-ribose 1-diphosphate (R01132, EC 2.4.2.8). Catalysed by hypoxanthine phosphoribosyltransferase: hpt (PFY09_18970).
* Adenine <=> Deoxyadenosine. Deoxyadenosine + Orthophosphate <=> Adenine + 2-Deoxy-D-ribose 1-phosphate (R02557, EC 2.4.2.1). Catalysed by purine-nucleoside phosphorylase: deoD.
* dAMP <=> Deoxyadenosine. dAMP + H2O <=> Deoxyadenosine + Orthophosphate (R02088, EC 3.1.3.5). Catalysed by 5'-nucleotidase: PFY09_17675; 5'/3'-nucleotidase: surE.
* Deoxyinosine <=> Hypoxanthine. Deoxyinosine + Orthophosphate <=> Hypoxanthine + 2-Deoxy-D-ribose 1-phosphate (R02748, EC 2.4.2.1). Catalysed by purine-nucleoside phosphorylase: deoD.
* Adenosine <=> Adenine. Adenosine + Orthophosphate <=> Adenine + alpha-D-Ribose 1-phosphate (R01561, EC 2.4.2.1). Catalysed by purine-nucleoside phosphorylase: deoD.
* Xanthine => Xanthosine 5'-phosphate. Xanthosine 5'-phosphate + Diphosphate <=> Xanthine + 5-Phospho-alpha-D-ribose 1-diphosphate (R02142, EC 2.4.2.8). Catalysed by hypoxanthine phosphoribosyltransferase: hpt.
* Xanthosine 5'-phosphate => Xanthosine. Xanthosine 5'-phosphate + H2O <=> Xanthosine + Orthophosphate (R02719, EC 3.1.3.5). Catalysed by 5'-nucleotidase: PFY09_17675; 5'/3'-nucleotidase: surE.
* Xanthosine <=> Xanthine. Xanthosine + Orthophosphate <=> Xanthine + alpha-D-Ribose 1-phosphate (R02297, EC 2.4.2.1). Catalysed by purine-nucleoside phosphorylase: deoD.
* Guanine => GMP. GMP + Diphosphate <=> Guanine + 5-Phospho-alpha-D-ribose 1-diphosphate (R01229, EC 2.4.2.8). Catalysed by hypoxanthine phosphoribosyltransferase: hpt.
* dGTP => dGMP. dGTP + H2O <=> dGMP + Diphosphate (R01855, EC 3.6.1.-). Catalysed by XTP/dITP diphosphohydrolase: rdgB (PFY09_20035).
* dGMP <=> Deoxyguanosine. dGMP + H2O <=> Deoxyguanosine + Orthophosphate (R01968, EC 3.1.3.5). Catalysed by 5'-nucleotidase: PFY09_17675; 5'/3'-nucleotidase: surE.
* dGMP <=> dGDP. ATP + dGMP <=> ADP + dGDP (R02090, EC 2.7.4.8). Catalysed by guanylate kinase: gmk.
* N6-Succino-2-amino-2'-deoxyadenylate => dZMP. N6-Succino-2-amino-2'-deoxyadenylate <=> dZMP + Fumarate (R12851, EC 4.3.2.2). Catalysed by adenylosuccinate lyase: purB.
* dZMP => dZDP. dZMP + ATP <=> dZDP + ADP (R12852, EC 2.7.4.8). Catalysed by guanylate kinase: gmk.
* Deoxyguanosine <=> Guanine. Deoxyguanosine + Orthophosphate <=> Guanine + 2-Deoxy-D-ribose 1-phosphate (R01969, EC 2.4.2.1). Catalysed by purine-nucleoside phosphorylase: deoD.
* ITP => IMP. ITP + H2O <=> IMP + Diphosphate (R00720, EC 3.6.1.66). Catalysed by XTP/dITP diphosphohydrolase: rdgB.
* alpha-D-Ribose 1-phosphate <=> D-Ribose 5-phosphate (R01057, EC 5.4.2.2). Catalysed by phosphoglucomutase: PFY09_02910.
* XTP => Xanthosine 5'-phosphate. XTP + H2O <=> Xanthosine 5'-phosphate + Diphosphate (R02720, EC 3.6.1.66). Catalysed by XTP/dITP diphosphohydrolase: rdgB.
* dITP => 2'-Deoxyinosine 5'-phosphate. dITP + H2O <=> 2'-Deoxyinosine 5'-phosphate + Diphosphate (R03531, EC 3.6.1.66). Catalysed by XTP/dITP diphosphohydrolase: rdgB.
* 3'-AMP => Adenosine. 3'-AMP + H2O <=> Adenosine + Orthophosphate (R01562, EC 3.1.3.6). Catalysed by 5'/3'-nucleotidase: surE.
* Guanosine 3'-phosphate => Guanosine. Guanosine 3'-phosphate + H2O <=> Guanosine + Orthophosphate (R02148, EC 3.1.3.6). Catalysed by 5'/3'-nucleotidase: surE.
* Sulfate => Adenylyl sulfate. ATP + Sulfate <=> Diphosphate + Adenylyl sulfate (R00529, EC 2.7.7.4). Catalysed by sulfate adenylyltransferase subunit 2: cysD (PFY09_20380).

Modules complete in this genome:
* De novo purine biosynthesis, PRPP + glutamine => IMP (M00048)
* Adenine ribonucleotide biosynthesis, IMP => ADP,ATP (M00049)
